Organism: Phnomibacter ginsenosidimutans SB-02, genome GCF_009740285.1 (Bacteroidota); 2 of 11 orthologous groups of one pathway present.

- ThiH, 2-iminoacetate synthase ThiH (COG1060; EC 4.1.99.19): GLV81_RS10245 (WP_157478782.1, 388 aa), GLV81_RS17345 (WP_157480043.1, 375 aa)
- ThiL, Thiamine monophosphate kinase (COG0611; EC 2.7.4.16): GLV81_RS00725 (WP_157475953.1, 340 aa)
Not found in this genome: ThiC (COG0422), ThiD (COG0351), ThiS (COG2104), ThiE (COG0352), ThiI (COG0301), ThiG (COG2022), ThiM (COG2145), ThiN (COG1564), ThiR (COG1992)

Pathway or system: Thiamine biosynthesis.
